Organism: Helianthus annuus
Source: SunflowerCyc enzyme list, placed on PMN pathways by enzyme name (computationally predicted pathway/genome database)

Reaction steps:
1. a very-long-chain fatty acyl-CoA + NADPH + H+ => a very-long-chain fatty aldehyde + coenzyme A + NADP+ (EC 1.2.1)
   no enzyme is linked to this step in the database
2. a very-long-chain fatty aldehyde => an alkane + carbon monoxide (EC 4.1.99.5)
   enzyme: fatty aldehyde decarbonylase, encoded by HanXRQChr16g0521441, HanXRQChr05g0142751, HanXRQChr13g0390331, HanXRQChr13g0388831, HanXRQChr15g0492691, HanXRQChr02g0033761, HanXRQChr10g0284111
3. an alkane => a secondary alcohol
   enzyme: midchain alkane hydroxylase, encoded by HanXRQChr09g0259701, HanXRQChr13g0421331, HanXRQChr13g0421291, HanXRQChr13g0421301, HanXRQChr13g0421321, HanXRQChr12g0367041, HanXRQChr12g0367001, HanXRQChr12g0367031, HanXRQChr12g0366991, HanXRQChr12g0367061, HanXRQChr12g0367011, HanXRQChr03g0078281, HanXRQChr03g0078311, HanXRQChr03g0078291, HanXRQChr15g0493511, HanXRQChr08g0216141, HanXRQChr08g0216061, HanXRQChr08g0216211, HanXRQChr08g0216311, HanXRQChr08g0216071
4. a secondary alcohol + an oxidized electron carrier => a ketone + a reduced two electron carrier (EC 1.1.99)
   no enzyme is linked to this step in the database
5. a very-long-chain fatty acyl-CoA + 2 NADPH + 2 H+ => a very-long-chain fatty alcohol + 2 NADP+ + coenzyme A (EC 1.2.1)
   no enzyme is linked to this step in the database
6. a very-long-chain fatty alcohol + a long-chain fatty acyl-CoA => a wax ester + coenzyme A (EC 2.3.1.75)
   no enzyme is linked to this step in the database

Genes (27): HanXRQChr16g0521441, HanXRQChr05g0142751, HanXRQChr13g0390331, HanXRQChr13g0388831, HanXRQChr15g0492691, HanXRQChr02g0033761, HanXRQChr10g0284111, HanXRQChr09g0259701, HanXRQChr13g0421331, HanXRQChr13g0421291, HanXRQChr13g0421301, HanXRQChr13g0421321, HanXRQChr12g0367041, HanXRQChr12g0367001, HanXRQChr12g0367031, HanXRQChr12g0366991, HanXRQChr12g0367061, HanXRQChr12g0367011, HanXRQChr03g0078281, HanXRQChr03g0078311, HanXRQChr03g0078291, HanXRQChr15g0493511, HanXRQChr08g0216141, HanXRQChr08g0216061, HanXRQChr08g0216211, HanXRQChr08g0216311, HanXRQChr08g0216071

The pathway described above is: cuticular wax biosynthesis

Identifier: PWY-282
Pathway class: Epidermal Structures; Fatty Acid and Lipid Biosynthesis
Linked pathways: a very-long-chain fatty acyl-CoA -> very long chain fatty acid biosynthesis I
Evidence in the reference record: experimental
References: PMID 10330468, 16980563, 18621978, 17905869

Summary (from the reference record of this pathway):
Above-ground epidermal surfaces of vascular plants are covered by a lipophilic layer known as the cuticle. Plant cuticles are composed of cutin (cutin biosynthesis) and cuticular wax. The major components of cuticular wax are very long chain fatty acids (chain length is greater than 18 carbon) and very long chain fatty acid derived aldehydes, alkanes, secondary alcohols, ketones, primary alcohols, and wax esters. The composition of cuticular wax varies among species and even within species in different tissues and at different developmental stages.
